7-cyano-7-deazaguanine biosynthesis in Paenibacillus mucilaginosus 3016

Class: Purine metabolism. Proteins placed by automatic annotation (unreviewed entries).

Member: 6-carboxytetrahydropterin synthase (EC 4.1.2.50). Genes: PM3016_1952 (H6NA12)
  7,8-dihydroneopterin 3'-triphosphate + H2O = 6-carboxy-5,6,7,8-tetrahydropterin + triphosphate + acetaldehyde + 2 H(+) [RHEA:27966]
Member: 7-carboxy-7-deazaguanine synthase (EC 4.3.99.3). Genes: queE (PM3016_1953, H6NA13)
  6-carboxy-5,6,7,8-tetrahydropterin + H(+) = 7-carboxy-7-carbaguanine + NH4(+) [RHEA:27974]
Member: 7-cyano-7-deazaguanine synthase (EC 6.3.4.20). Genes: queC (PM3016_1954, H6NA14)
  7-carboxy-7-carbaguanine + NH4(+) + 2 ATP = 7-cyano-7-carbaguanine + 2 AMP + 2 diphosphate + 2 H(+) [RHEA:27982]
